UMP biosynthesis via salvage pathway in Spirosoma fluviale

Class: Pyrimidine metabolism. Proteins placed by automatic annotation (unreviewed entries).

Other members. Genes: SAMN06269250_2495 (A0A286FXV5)
